A KEGG organism pathway
Organism: Sulfurospirillum deleyianum (Prokaryotes > Bacteria > Campylobacterota > Sulfurospirillum)
Projected from a reference pathway through KEGG orthologs, so not all of it need apply to this organism.

[Reactions]
* L-Aspartate => 4-Phospho-L-aspartate. ATP + L-Aspartate <=> ADP + 4-Phospho-L-aspartate (R00480, EC 2.7.2.4). Catalysed by aspartate kinase: Sdel_1377.
* Sulfate => Adenylyl sulfate. ATP + Sulfate <=> Diphosphate + Adenylyl sulfate (R00529, EC 2.7.7.4). Catalysed by sulfate adenylyltransferase: Sdel_1709.
* Pyruvate + L-Aspartate 4-semialdehyde => (2S,4S)-4-Hydroxy-2,3,4,5-tetrahydrodipicolinate. L-Aspartate 4-semialdehyde + Pyruvate <=> (2S,4S)-4-Hydroxy-2,3,4,5-tetrahydrodipicolinate + H2O (R10147, EC 4.3.3.7). Catalysed by 4-hydroxy-tetrahydrodipicolinate synthase: Sdel_1058.
* (2S,4S)-4-Hydroxy-2,3,4,5-tetrahydrodipicolinate => 2,3,4,5-Tetrahydrodipicolinate. 2,3,4,5-Tetrahydrodipicolinate + NAD+ + H2O <=> (2S,4S)-4-Hydroxy-2,3,4,5-tetrahydrodipicolinate + NADH + H+ (R04198, EC 1.17.1.8). Catalysed by 4-hydroxy-tetrahydrodipicolinate reductase: Sdel_0173.
* (2S,4S)-4-Hydroxy-2,3,4,5-tetrahydrodipicolinate => 2,3,4,5-Tetrahydrodipicolinate. 2,3,4,5-Tetrahydrodipicolinate + NADP+ + H2O <=> (2S,4S)-4-Hydroxy-2,3,4,5-tetrahydrodipicolinate + NADPH + H+ (R04199, EC 1.17.1.8). Catalysed by 4-hydroxy-tetrahydrodipicolinate reductase: Sdel_0173.

[Other genes on the map]
* Sdel_0319: aspartate-semialdehyde dehydrogenase [K00133; EC 1.2.1.11]

[Compounds on the reference map, across all species]
S-Adenosyl-L-methionine; Pyruvate; L-Aspartate; Sulfate; L-Arginine; L-Serine; L-Tyrosine; L-Threonine; Adenylyl sulfate; L-Aspartate 4-semialdehyde; Isonocardicin A; 3-(4-Hydroxyphenyl)pyruvate; Nocardicin E; Nocardicin A; 4-Phospho-L-aspartate; (S)-4-Hydroxymandelate; 4-Hydroxyphenylglyoxylate; 2,3,4,5-Tetrahydrodipicolinate; N-Acetyl-L-2-amino-6-oxopimelate; L-4-Hydroxyphenylglycine; SQ 26180; Nocardicin C; Isonocardicin C; Nocardicin G; (2S,4S)-4-Hydroxy-2,3,4,5-tetrahydrodipicolinate; C20911; C20912; C20913; C20914; C20915; C20916; Tabtoxin; Tabtoxinine-beta-lactam; Isotabtoxin; Tabtoxinine-delta-lactam; N1-Acetyl-tabtoxinine-beta-lactam; Sulfazecin; MM 42842; 3alpha-Hydroxy-3-aminoacylmonobactamic acid

This pathway is Monobactam biosynthesis - Sulfurospirillum deleyianum.
KEGG pathway sdl00261
Class: Metabolism > Biosynthesis of other secondary metabolites

Monobactams are beta-lactam antibiotics containing a monocyclic beta-lactam nucleus, which is structurally different from penicillin and cephalosporin core structures with another fused ring. This diagram shows biosynthesis of nocardicin A, a naturally occurring monobactam, via the pentapeptide formed by condensation of L-4-hydroxyphenylglycine (L-pHPG), L-arginine and L-serine. Other naturally occurring monobactams are also shown but the biosynthetic pathway is not yet fully characterized. Sulfazecin and other 3-aminomonobactamic acid derivatives are derived from serine or threonine, and tabtoxinine-beta-lactam is a phytotoxin. Aztreonam, a synthetic monobactam originally isolated as SQ 26,180 from Chromobacterium violaceum, is the first clinically used monobactam.

[Related pathways]
* Alanine, aspartate and glutamate metabolism; Glycine, serine and threonine metabolism; Lysine biosynthesis; Phenylalanine, tyrosine and tryptophan biosynthesis
